modelc (27410/27410-2020-group-project-group-7_vibrio-natriegens): Glyoxylate Metabolism
Organism: Vibrio natriegens NBRC 15636 = ATCC 14048 = DSM 759
3 reactions and 3 genes.
The model file names no subsystems; reactions are grouped by the subsystem or pathway that their identifiers have in BiGG, VMH, KEGG or MetaCyc, so a group may be only a fragment of its pathway.

reaction | equation | compartment | EC | gene rule | PMID
GLYCK: Glycerate kinase | ATP + (R)-Glycerate => 3-Phospho-D-glycerate + ADP + H+ | cytosol | 2.7.1.31 | WP_020333929.1 or WP_020335104.1 | -
GLYCLTDx: Glycolate dehydrogenase (NAD) | Glyoxylate + H+ + Nicotinamide adenine dinucleotide - reduced => Glycolate + Nicotinamide adenine dinucleotide | cytosol | 1.1.1.79 | WP_020334702.1 | -
GLYCLTDy: Glycolate dehydrogenase (NADP) | Glyoxylate + H+ + Nicotinamide adenine dinucleotide phosphate - reduced => Glycolate + Nicotinamide adenine dinucleotide phosphate | cytosol | 1.1.1.79 | WP_020334702.1 | -